Pentose phosphate pathway in Vombatus ursinus

Class: Carbohydrate degradation. Proteins placed by automatic annotation (unreviewed entries).

Sub-pathway: D-ribulose 5-phosphate from D-glucose 6-phosphate (oxidative stage)
Step 1 of 3: glucose-6-phosphate dehydrogenase (NADP(+)) (EC 1.1.1.49); glucose-6-phosphate dehydrogenase [NAD(P)(+)] (EC 1.1.1.363). Genes: G6PD (A0A4X2LLP4)
  D-glucose 6-phosphate + NADP(+) = 6-phospho-D-glucono-1,5-lactone + NADPH + H(+) [RHEA:15841]
Step 2 of 3: 6-phosphogluconolactonase (EC 3.1.1.31). Genes: PGLS (A0A4X2MD97)
  6-phospho-D-glucono-1,5-lactone + H2O = 6-phospho-D-gluconate + H(+) [RHEA:12556]
Step 2 of 3: 6-phosphogluconolactonase (EC 3.1.1.31); glucose-6-phosphate dehydrogenase (NADP(+)) (EC 1.1.1.49); glucose-6-phosphate dehydrogenase [NAD(P)(+)] (EC 1.1.1.363); glucose 1-dehydrogenase [NAD(P)(+)] (EC 1.1.1.47). Genes: H6PD (A0A4X2MD90)
  6-phospho-D-glucono-1,5-lactone + H2O = 6-phospho-D-gluconate + H(+) [RHEA:12556]
  D-glucose 6-phosphate + NADP(+) = 6-phospho-D-glucono-1,5-lactone + NADPH + H(+) [RHEA:15841]
  D-glucose 6-phosphate + NAD(+) = 6-phospho-D-glucono-1,5-lactone + NADH + H(+) [RHEA:38215]
  D-galactose 6-phosphate + NADP(+) = 6-phospho-D-galactono-1,5-lactone + NADPH + H(+) [RHEA:62072]
  D-glucose 6-sulfate + NADP(+) = 6-sulfo-D-glucono-1,5-lactone + NADPH + H(+) [RHEA:62080]
  D-glucosamine 6-phosphate + NADP(+) = 2-amino-2-deoxy-6-phospho-D-glucono-1,5-lactone + NADPH + 2 H(+) [RHEA:62088]
  D-glucose + NAD(+) = D-glucono-1,5-lactone + NADH + H(+) [RHEA:14293]
  2-deoxy-D-glucose 6-phosphate + NADP(+) = 2-deoxy-6-phospho-D-glucono-1,5-lactone + NADPH + H(+) [RHEA:62068]
  2-deoxy-D-glucose 6-phosphate + NAD(+) = 2-deoxy-6-phospho-D-glucono-1,5-lactone + NADH + H(+) [RHEA:62064]
  D-galactose 6-phosphate + NAD(+) = 6-phospho-D-galactono-1,5-lactone + NADH + H(+) [RHEA:62076]
  D-glucose + NADP(+) = D-glucono-1,5-lactone + NADPH + H(+) [RHEA:14405]
Step 3 of 3: phosphogluconate dehydrogenase (NADP(+)-dependent, decarboxylating) (EC 1.1.1.44). Genes: PGD (A0A4X2M5E5)
  6-phospho-D-gluconate + NADP(+) = D-ribulose 5-phosphate + CO2 + NADPH [RHEA:10116]

Not placed at a step:
Other members. Genes: TALDO1 (A0A4X2KBJ3), RPIA (A0A4X2KEK2)
